# Bacterial secretion system - Cohnella herbarum
KEGG pathway cheb03070
Organism: Cohnella herbarum (Prokaryotes > Bacteria > Bacilli > Cohnella)
The steps and any description are KEGG's general ones. This genome's genes are matched to them by orthology.
Class: Environmental Information Processing > Membrane transport

## Genes
HH215_05085: accessory Sec system translocase SecA2 [K03070; EC 7.4.2.8]
secA (HH215_19785): preprotein translocase subunit SecA [K03070; EC 7.4.2.8]
secE (HH215_19280): preprotein translocase subunit SecE [K03073]
secG (HH215_25885): preprotein translocase subunit SecG [K03075]
secY (HH215_19090): preprotein translocase subunit SecY [K03076]
ffh (HH215_09635): signal recognition particle protein [K03106; EC 3.6.5.4]
ftsY (HH215_09710): signal recognition particle-docking protein FtsY [K03110]
tatA (HH215_07735): twin-arginine translocase TatA/TatE family subunit [K03116]
tatC (HH215_07830): sec-independent protein translocase protein TatC [K03118]
tatC (HH215_31385): sec-independent protein translocase protein TatC [K03118]
yajC (HH215_00565): preprotein translocase subunit YajC [K03210]
yidC (HH215_05310): membrane protein insertase YidC [K03217]
HH215_23115: YidC/Oxa1 family membrane protein insertase [K03217]
